Organism: Vibrio furnissii. Proteins placed by automatic annotation (unreviewed entries).

Member: glycerol-3-phosphate dehydrogenase [NAD(P)(+)] (EC 1.1.1.94); glycerol-3-phosphate dehydrogenase (NAD(+)) (EC 1.1.1.8). Genes: gpsA (AMR76_08260, A0A0Q2MEV3)
  sn-glycerol 3-phosphate + NAD(+) = dihydroxyacetone phosphate + NADH + H(+) [RHEA:11092]
  sn-glycerol 3-phosphate + NADP(+) = dihydroxyacetone phosphate + NADPH + H(+) [RHEA:11096]

Pathway: glycerophospholipid metabolism (membrane lipid metabolism) in Vibrio furnissii.
